EMBL GEMs Acidovorax valerianellae DSM 16619: Nucleotides and nucleic acids
Organism: Acidovorax valerianellae DSM 16619
6 reactions and 2 genes.
The model file names no subsystems; reactions are grouped by the subsystem or pathway that their identifiers have in BiGG, VMH, KEGG or MetaCyc, so a group may be only a fragment of its pathway.

1. 3  nucleotidase  3  AMP, EC 3.1.3.6
   H2O + 3'-AMP => Adenosine + Phosphate  (cytosol)
   Genes: WP_092741432.1

2. 3  nucleotidase  3  UMP, EC 3.1.3.6
   H2O + 3'-UMP => Phosphate + Uridine  (cytosol)
   Genes: WP_092741432.1

3. 3  nucleotidase  3  cMP, EC 3.1.3.6
   H2O + 3'-cmp => Cytidine + Phosphate  (cytosol)
   Genes: WP_092741432.1

4. 3  nucleotidase  guanosine 3  phosphate, EC 3.1.3.6
   H2O + 3'-GMP => Guanosine + Phosphate  (cytosol)
   Genes: WP_092741432.1

5. Deoxycytidine kinase, EC 2.7.1.145, 2.7.1.213, 2.7.1.74
   ATP + Deoxycytidine => ADP + DCMP + H+  (cytosol)

6. Uricase, EC 1.7.3.3
   2 H2O + O2 + Urate => Allantoin + CO2 + Hydrogen peroxide  (cytosol)
   Genes: WP_092744213.1